RNA processing > RNA modification > tRNA methylation > TRM7-TRM732/TRM734 tRNA cytidine/guanosine-methyltransferase complex > component TRM734
Miscanthus sinensis, MapMan bin assignment (PLAZA 5.0)

Identifier: 16.5.7.2.3
Parent bin: RNA processing > RNA modification > tRNA methylation > TRM7-TRM732/TRM734 tRNA cytidine/guanosine-methyltransferase complex

Genes assigned to this bin (1):
- Misin01G518500
